UDP-alpha-D-glucuronate biosynthesis in Nocardia pseudobrasiliensis

Class: Nucleotide-sugar biosynthesis. Proteins placed by automatic annotation (unreviewed entries).

Sub-pathway: UDP-alpha-D-glucuronate from UDP-alpha-D-glucose
Step 1 of 1: UDP-glucose 6-dehydrogenase (EC 1.1.1.22). Genes: DFR76_111223 (A0A370I1Q9)
  UDP-alpha-D-glucose + 2 NAD(+) + H2O = UDP-alpha-D-glucuronate + 2 NADH + 3 H(+) [RHEA:23596]
